L-lysine degradation via saccharopine pathway in Frigidibacter mobilis

Class: Amino-acid degradation. Proteins placed by automatic annotation (unreviewed entries).

Sub-pathway: glutaryl-CoA from L-lysine
Step 6 of 6: dihydrolipoyllysine-residue succinyltransferase (EC 2.3.1.61). Genes: AKL17_3629 (A0A161GK99)
  N(6)-[(R)-dihydrolipoyl]-L-lysyl-[protein] + succinyl-CoA = N(6)-[(R)-S(8)-succinyldihydrolipoyl]-L-lysyl-[protein] + CoA [RHEA:15213]
